MapMan bin: Lipid metabolism > lipid degradation > glycerol metabolism > glycerol-3-phosphatase
Species: Olea europaea
Database: MapMan bin assignment (PLAZA 5.0)
Identifier: 5.7.4.1
Parent bin: Lipid metabolism > lipid degradation > glycerol metabolism

Genes assigned to this bin (1):
- Oeu042167.1
